Siroheme biosynthesis in Marinomonas balearica

Class: Porphyrin-containing compound metabolism. Proteins placed by automatic annotation (unreviewed entries).

Other members. Genes: DFP79_0480 (A0A4R6MCV6)
